Pyruvate fermentation in Bifidobacterium choerinum

Class: Fermentation. Proteins placed by automatic annotation (unreviewed entries).

Sub-pathway: formate from pyruvate
Step 1 of 1: formate C-acetyltransferase (EC 2.3.1.54). Genes: BCHO_1335 (A0A087ADM1)
  formate + acetyl-CoA = pyruvate + CoA [RHEA:11844]
